# Glyoxylate and dicarboxylate metabolism - Malaciobacter mytili
KEGG pathway amyt00630
Organism: Malaciobacter mytili (Prokaryotes > Bacteria > Campylobacterota > Malaciobacter)
Genes are placed on KEGG's reference pathway by orthology. The organism may not use every step.
Class: Metabolism > Carbohydrate metabolism

Glyoxylate cycle (module M00012, partly present):
Step 1: Acetyl-CoA + Oxaloacetate <=> Citrate. Citrate + CoA <=> Acetyl-CoA + H2O + Oxaloacetate (R00351, EC 2.3.3.1, 2.3.3.5). Catalysed by citrate synthase: gltA (AMYT_2338); 2-methylcitrate synthase: prpC (AMYT_2383).
Step 2: Citrate <=> cis-Aconitate. Citrate <=> cis-Aconitate + H2O (R01325, EC 4.2.1.3). Catalysed by aconitate hydratase 2 / 2-methylisocitrate dehydratase: acnB (AMYT_1208).
Step 3: cis-Aconitate <=> Isocitrate. Isocitrate <=> cis-Aconitate + H2O (R01900, EC 4.2.1.3). Catalysed by aconitate hydratase 2 / 2-methylisocitrate dehydratase: acnB.
Step 4: Isocitrate => Glyoxylate. Reaction R00479. No gene is listed for this step.
Step 5: Acetyl-CoA + Glyoxylate => (S)-Malate. Reaction R00472 or R00473 then R10612. No gene is listed for this step.
Step 6: (S)-Malate <=> Oxaloacetate. (S)-Malate + NAD+ <=> Oxaloacetate + NADH + H+ (R00342, EC 1.1.1.37). Catalysed by malate dehydrogenase: mdh (AMYT_1805).

Further reactions:
  (R)-3-Hydroxybutanoyl-CoA => Crotonoyl-CoA. (R)-3-Hydroxybutanoyl-CoA <=> Crotonoyl-CoA + H2O (R03027, EC 4.2.1.55). Catalysed by 3-hydroxybutyryl-CoA dehydratase: AMYT_0898.
  2-Methylfumaryl-CoA => L-erythro-3-Methylmalyl-CoA. L-erythro-3-Methylmalyl-CoA <=> 2-Methylfumaryl-CoA + H2O (R05076, EC 4.2.1.148). Catalysed by 2-methylfumaryl-CoA hydratase: AMYT_1371.
  2-Phosphoglycolate => Glycolate. 2-Phosphoglycolate + H2O <=> Glycolate + Orthophosphate (R01334, EC 3.1.3.18). Catalysed by phosphoglycolate phosphatase: AMYT_0188, AMYT_1568, gph (AMYT_2729).
  Glycolate + Oxygen <=> Glyoxylate + Hydrogen peroxide (R00475, EC 1.1.3.15). Catalysed by glycolate dehydrogenase FAD-linked subunit: AMYT_2035; glycolate dehydrogenase iron-sulfur subunit: AMYT_1423.
  Glyoxylate + L-Glutamate => 2-Oxoglutarate + Glycine. Glycine + 2-Oxoglutarate <=> Glyoxylate + L-Glutamate (R00372, EC 2.6.1.-). Catalysed by 2-aminoadipate transaminase: AMYT_1921.
  Glyoxylate => Glycine. L-Alanine + Glyoxylate <=> Pyruvate + Glycine (R00369, EC 2.6.1.-). Catalysed by 2-aminoadipate transaminase: AMYT_1921.
  Glycine => L-Serine. 5,10-Methylenetetrahydrofolate + Glycine + H2O <=> Tetrahydrofolate + L-Serine (R00945, EC 2.1.2.1). Catalysed by glycine hydroxymethyltransferase: glyA2 (AMYT_0041), glyA1 (AMYT_0856).
  Glycine => Ammonia. Glycine + Tetrahydrofolate + NAD+ <=> 5,10-Methylenetetrahydrofolate + Ammonia + CO2 + NADH + H+ (R01221, EC 1.4.1.27). Catalysed by dihydrolipoyl dehydrogenase: lpdA (AMYT_1800).
  L-Glutamate => L-threo-3-Methylaspartate. L-threo-3-Methylaspartate <=> L-Glutamate (R00262, EC 5.4.99.1). Catalysed by methylaspartate mutase sigma subunit: gmuS (AMYT_1636); methylaspartate mutase epsilon subunit: gmuE (AMYT_1637).
  Formate <=> CO2. Formate + NAD+ <=> H+ + CO2 + NADH (R00519, EC 1.17.1.9). Catalysed by formate dehydrogenase major subunit: fdhF (AMYT_1115), fdhA (AMYT_1120); formate dehydrogenase iron-sulfur subunit: fdhGI (AMYT_1116), fdhGII (AMYT_1121); formate dehydrogenase subunit gamma: fdhC1 (AMYT_1117), fdhC2 (AMYT_1122).
  Glycolate => Glyoxylate. Glycolate + Acceptor <=> Glyoxylate + Reduced acceptor (R00476, EC 1.1.99.14). Catalysed by glycolate dehydrogenase FAD-linked subunit: AMYT_2035; glycolate dehydrogenase iron-sulfur subunit: AMYT_1423.
  L-Glutamate => L-Glutamine. ATP + L-Glutamate + Ammonia <=> ADP + Orthophosphate + L-Glutamine (R00253, EC 6.3.1.2). Catalysed by glutamine synthetase: glnA (AMYT_2307).
  D-Glycerate => 2-Phospho-D-glycerate. D-Glycerate + ATP <=> 2-Phospho-D-glycerate + ADP (R08572, EC 2.7.1.165). Catalysed by glycerate 2-kinase: glxK (AMYT_2352).
  Acetate => Acetyl-CoA. ATP + Acetate + CoA <=> AMP + Diphosphate + Acetyl-CoA (R00235, EC 6.2.1.1). Catalysed by acetyl-CoA synthetase: AMYT_1372.
  N-Formylderivatives => Formate. 10-Formyltetrahydrofolate + H2O <=> Formate + Tetrahydrofolate (R00944, EC 3.5.1.10). Catalysed by formyltetrahydrofolate deformylase: purU (AMYT_1584).

Compounds on the reference map, across all species:
Oxygen; CO2; Ammonia; Pyruvate; Acetyl-CoA; L-Glutamate; 2-Oxoglutarate; Hydrogen peroxide; Acetate; Oxaloacetate; Glycine; Succinate; Glyoxylate; Formate; L-Glutamine; L-Serine; Succinyl-CoA; Propanoyl-CoA; Glycerone phosphate; Butanoyl-CoA; (S)-Malate; Citrate; Glycolate; Hydroxypyruvate; 3-Phospho-D-glycerate; Oxalate; D-Glycerate; Glycolaldehyde; Isocitrate; Oxalyl-CoA; Acetoacetyl-CoA; cis-Aconitate; meso-Tartaric acid; 2-Phospho-D-glycerate; (S)-Methylmalonyl-CoA; Formyl-CoA; Crotonoyl-CoA; Pentanoyl-CoA; (R,R)-Tartaric acid; Dihydroxyfumarate; 2-Phosphoglycolate; 4-Hydroxy-2-oxoglutarate; 2-Hydroxy-3-oxopropanoate; D-Ribulose 1,5-bisphosphate; (R)-Methylmalonyl-CoA; Ethylene glycol; Mesaconate; 3-Ethylmalate; 3-Oxalomalate; 3-Propylmalate; Formyl phosphate; 2-Hydroxy-3-oxoadipate; 2-Hydroxy-3-oxosuccinate; trans-2,3-Epoxysuccinate; (R)-3-Hydroxybutanoyl-CoA; L-threo-3-Methylaspartate; L-Malyl-CoA; L-erythro-3-Methylmalyl-CoA; 2-Methylfumaryl-CoA; N-Formylderivatives; (2S)-Ethylmalonyl-CoA; (2S)-Methylsuccinyl-CoA; (2R)-Ethylmalonyl-CoA; D-Ribulose 1-phosphate

Related pathways:
  Glycolysis / Gluconeogenesis; Citrate cycle (TCA cycle); Pentose phosphate pathway; Ascorbate and aldarate metabolism; Fatty acid degradation; Purine metabolism; Alanine, aspartate and glutamate metabolism; Glycine, serine and threonine metabolism; Pyruvate metabolism; Carbon fixation by Calvin cycle; Vitamin B6 metabolism; Nitrogen metabolism
